MapMan bin: Phytohormone action > cytokinin > perception and signal transduction > A-type ARR response negative regulator
Species: Zostera marina
Database: MapMan bin assignment (PLAZA 5.0)
Identifier: 11.4.2.5
Parent bin: Phytohormone action > cytokinin > perception and signal transduction

Genes assigned to this bin (9):
- Zosma01g41840
- Zosma06g28530
- Zosma06g25590
- Zosma01g36380
- Zosma05g10530
- Zosma03g20890
- Zosma01g30910
- Zosma01g01190
- Zosma05g23740
